Pathway: Methane metabolism - Acholeplasma oculi
KEGG pathway aoc00680
Organism: Acholeplasma oculi (Prokaryotes > Bacteria > Mycoplasmatota > Acholeplasma)
Genes are placed on KEGG's reference pathway by orthology. The organism may not use every step.
Class: Metabolism > Energy metabolism

[Formaldehyde assimilation, ribulose monophosphate pathway (module M00345, partly present)]
(1) D-Ribulose 5-phosphate + Formaldehyde => D-arabino-Hex-3-ulose 6-phosphate. Reaction R05338. No gene is listed for this step.
(2) D-arabino-Hex-3-ulose 6-phosphate => D-Fructose 6-phosphate. Reaction R05339. No gene is listed for this step.
(3) D-Fructose 6-phosphate => D-Fructose 1,6-bisphosphate. ATP + D-Fructose 6-phosphate <=> ADP + D-Fructose 1,6-bisphosphate (R00756, EC 2.7.1.11). Catalysed by 6-phosphofructokinase 1: pfkA2 (Aocu_04010); ATP-dependent phosphofructokinase / diphosphate-dependent phosphofructokinase: pfkA1 (Aocu_04000).
(4) D-Fructose 1,6-bisphosphate <=> D-Glyceraldehyde 3-phosphate. D-Fructose 1,6-bisphosphate <=> Glycerone phosphate + D-Glyceraldehyde 3-phosphate (R01068, EC 4.1.2.13). Catalysed by fructose-bisphosphate aldolase, class II: fba (Aocu_14470).

[Further reactions]
* Glycine => L-Serine. 5,10-Methylenetetrahydrofolate + Glycine + H2O <=> Tetrahydrofolate + L-Serine (R00945, EC 2.1.2.1). Catalysed by glycine hydroxymethyltransferase: glyA (Aocu_13950).
* 2-Phospho-D-glycerate <=> Phosphoenolpyruvate. 2-Phospho-D-glycerate <=> Phosphoenolpyruvate + H2O (R00658, EC 4.2.1.11). Catalysed by enolase 1/2/3: eno (Aocu_10400).
* Acetate <=> Acetyl phosphate. ATP + Acetate <=> ADP + Acetyl phosphate (R00315, EC 2.7.2.1). Catalysed by acetate kinase: ackA (Aocu_06400).
* L-Serine => 5,10-Methylenetetrahydromethanopterin. L-Serine + 5,6,7,8-Tetrahydromethanopterin <=> 5,10-Methylenetetrahydromethanopterin + Glycine + H2O (R09099, EC 2.1.2.1). Catalysed by glycine hydroxymethyltransferase: glyA.
* 2-Phospho-D-glycerate <=> 3-Phospho-D-glycerate (R01518, EC 5.4.2.12). Catalysed by 2,3-bisphosphoglycerate-independent phosphoglycerate mutase: gpmI (Aocu_10420).
